Organism: Acetobacter orleanensis. Proteins placed by automatic annotation (unreviewed entries).

Sub-pathway: isopentenyl diphosphate from 1-deoxy-D-xylulose 5-phosphate
Step 1 of 6: 1-deoxy-D-xylulose-5-phosphate reductoisomerase (EC 1.1.1.267). Genes: dxr (AOR01nite_08270, A0A4Y3TN09)
  2-C-methyl-D-erythritol 4-phosphate + NADP(+) = 1-deoxy-D-xylulose 5-phosphate + NADPH + H(+) [RHEA:13717]
Step 3 of 6: 4-(cytidine 5'-diphospho)-2-C-methyl-D-erythritol kinase (EC 2.7.1.148). Genes: ispE (AOR01nite_25090, A0A4Y3TQG8)
  4-CDP-2-C-methyl-D-erythritol + ATP = 4-CDP-2-C-methyl-D-erythritol 2-phosphate + ADP + H(+) [RHEA:18437]
Step 4 of 6: 2-C-methyl-D-erythritol 2,4-cyclodiphosphate synthase (EC 4.6.1.12); 2-C-methyl-D-erythritol 4-phosphate cytidylyltransferase (EC 2.7.7.60). Genes: ispDF (AOR01nite_23040, A0A4Y3TRY2)
  4-CDP-2-C-methyl-D-erythritol 2-phosphate = 2-C-methyl-D-erythritol 2,4-cyclic diphosphate + CMP [RHEA:23864]
  2-C-methyl-D-erythritol 4-phosphate + CTP + H(+) = 4-CDP-2-C-methyl-D-erythritol + diphosphate [RHEA:13429]
Step 5 of 6: (E)-4-hydroxy-3-methylbut-2-enyl-diphosphate synthase (flavodoxin) (EC 1.17.7.3). Genes: ispG (AOR01nite_01650, A0A4Y3TIT8)
  (2E)-4-hydroxy-3-methylbut-2-enyl diphosphate + oxidized [flavodoxin] + H2O + 2 H(+) = 2-C-methyl-D-erythritol 2,4-cyclic diphosphate + reduced [flavodoxin] [RHEA:43604]
Step 6 of 6: 4-hydroxy-3-methylbut-2-enyl diphosphate reductase (EC 1.17.7.4). Genes: ispH1 (AOR01nite_13160, A0A4Y3TN33)
  isopentenyl diphosphate + 2 oxidized [2Fe-2S]-[ferredoxin] + H2O = (2E)-4-hydroxy-3-methylbut-2-enyl diphosphate + 2 reduced [2Fe-2S]-[ferredoxin] + 2 H(+) [RHEA:24488]
  dimethylallyl diphosphate + 2 oxidized [2Fe-2S]-[ferredoxin] + H2O = (2E)-4-hydroxy-3-methylbut-2-enyl diphosphate + 2 reduced [2Fe-2S]-[ferredoxin] + 2 H(+) [RHEA:24825]

Pathway: isopentenyl diphosphate biosynthesis via DXP pathway (isoprenoid biosynthesis) in Acetobacter orleanensis.
